Organism: Tabrizicola piscis. Proteins placed by automatic annotation (unreviewed entries).

Sub-pathway: acetyl-CoA from acetate
Step 1 of 2: acetate kinase (EC 2.7.2.1). Genes: ackA (EI545_18690, A0A3S8UAR3)
  acetate + ATP = acetyl phosphate + ADP [RHEA:11352]

Pathway: acetyl-CoA biosynthesis (metabolic intermediate biosynthesis) in Tabrizicola piscis.
